Ergothioneine biosynthesis in Mycobacterium dioxanotrophicus

Class: Amino-acid biosynthesis. Proteins placed by automatic annotation (unreviewed entries).

Member: glutamate--cysteine ligase (EC 6.3.2.2). Genes: egtA (BTO20_03095, A0A1Y0BXR6)
  L-cysteine + L-glutamate + ATP = gamma-L-glutamyl-L-cysteine + ADP + phosphate + H(+) [RHEA:13285]
Member: L-histidine N(alpha)-methyltransferase (EC 2.1.1.44). Genes: egtD (BTO20_03110, A0A1Y0BXU7)
  L-histidine + 3 S-adenosyl-L-methionine = hercynine + 3 S-adenosyl-L-homocysteine + 3 H(+) [RHEA:38471]
Member: gamma-glutamyl hercynylcysteine S-oxide synthase (EC 1.14.99.50). Genes: egtB (BTO20_03100, A0A1Y0BXT9)
  gamma-L-glutamyl-L-cysteine + hercynine + O2 = gamma-L-glutamyl-hercynylcysteine S-oxide + H2O [RHEA:42672]
Member: gamma-glutamyl hercynylcysteine S-oxide hydrolase (EC 3.5.1.118). Genes: egtC (BTO20_03105, A0A1Y0BXU4)
  gamma-L-glutamyl-hercynylcysteine S-oxide + H2O = S-(hercyn-2-yl)-L-cysteine S-oxide + L-glutamate [RHEA:42684]
Member: hercynylcysteine S-oxide lyase (EC 4.4.1.36). Genes: egtE (BTO20_03115, A0A1Y0BXT8)
  S-(hercyn-2-yl)-L-cysteine S-oxide + AH2 + H(+) = ergothioneine + pyruvate + A + NH4(+) [RHEA:42688]
